EMBL GEMs Muricauda antarctica CGMCC 1 12174: Amino Acid Metabolism
Organism: Muricauda antarctica CGMCC 1 12174
3 reactions and 2 genes.
The model file names no subsystems; reactions are grouped by the subsystem or pathway that their identifiers have in BiGG, VMH, KEGG or MetaCyc, so a group may be only a fragment of its pathway.

1. L-alanine dehydrogenase (ALAD_L), EC 1.4.1.1
   L-Alanine + H2O + Nicotinamide adenine dinucleotide => H+ + Nicotinamide adenine dinucleotide - reduced + Ammonium + Pyruvate  (cytosol)
   Genes: WP_072876827.1

2. Ornithine transacetylase (ORNTAC), EC 2.3.1.35
   N2-Acetyl-L-ornithine + L-Glutamate <=> N-Acetyl-L-glutamate + Ornithine  (cytosol)
   Genes: WP_072881654.1

3. Phosphoserine:homoserine phosphotransferase (STPT1)
   L-Homoserine + O-Phospho-L-serine => O-Phospho-L-homoserine + L-Serine  (cytosol)